Organism: Jonquetella anthropi DSM 22815, genome GCF_000237805.1 (Synergistota); 1 of 11 orthologous groups of one pathway present.

- PrsA, Phosphoribosylpyrophosphate synthetase (COG0462; EC 2.7.6.1): JONANDRAFT_RS01335 (WP_035786687.1, 323 aa)
  D-ribose 5-phosphate + ATP = 5-phospho-alpha-D-ribose 1-diphosphate + AMP + H(+)
Not found in this genome: HisG (COG0040), HisI2 (COG0140), HisI1 (COG0139), HisA (COG0106), HisF (COG0107), HisH (COG0118), HisB2 (COG0131), HisB1/GmhB (COG0241), HIS2 (COG1387), HisD (COG0141)

Pathway or system: Histidine biosynthesis.
